Organism: Microlunatus sagamiharensis. Proteins placed by automatic annotation (unreviewed entries).

Member: glucose-1-phosphate adenylyltransferase (EC 2.7.7.27). Genes: glgC (SAMN04488544_2683, A0A1H2MTD2)
  alpha-D-glucose 1-phosphate + ATP + H(+) = ADP-alpha-D-glucose + diphosphate [RHEA:12120]
Member: maltokinase (EC 2.7.1.175). Genes: SAMN04488544_1590 (A0A1H2M8E6)
  D-maltose + ATP = alpha-maltose 1-phosphate + ADP + H(+) [RHEA:31915]
Other members. Genes: glgB (SAMN04488544_1591, A0A1H2M934)

Pathway: glycogen biosynthesis (glycan biosynthesis) in Microlunatus sagamiharensis.
